One subsystem of EMBL GEMs Wenyingzhuangia fucanilytica CZ1127, a genome-scale metabolic model of Wenyingzhuangia fucanilytica CZ1127: 4 reactions and 4 genes.
The model file names no subsystems; reactions are grouped by the subsystem or pathway that their identifiers have in BiGG, VMH, KEGG or MetaCyc, so a group may be only a fragment of its pathway.

1. Acyl Carrier Protein Synthase, EC 3.6.1.-
   Coenzyme A + H2O => 2 H+ + Pantetheine 4'-phosphate + Adenosine 3',5'-bisphosphate  (cytosol)
   Genes: WP_068826401.1

2. Oxygen Independent coproporphyrinogen-III oxidase
   2 S-Adenosyl-L-methionine + Coproporphyrinogen III + 2 Nicotinamide adenine dinucleotide phosphate - reduced + 2 Ferredoxin (oxidized form 4:2) => 2 CO2 + 2 5'-Deoxyadenosine + 2 H+ + 2 L-Methionine + 2 Nicotinamide adenine dinucleotide phosphate + Protoporphyrinogen IX + 2 Ferredoxin (reduced form 4:2)  (cytosol)
   Genes: WP_068827226.1

3. Protoporphyrinogen oxidase (anaerobic, menaquinone)
   3 Menaquinone 8 + Protoporphyrinogen IX => 3 Menaquinol 8 + Protoporphyrin  (cytosol)
   Genes: WP_068824348.1

4. Phosphopantothenate-cysteine ligase, EC 6.3.2.5
   D-4'-Phosphopantothenate + CTP + L-Cysteine => N-((R)-4-Phosphopantothenoyl)-L-cysteine + CDP + H+ + Phosphate  (cytosol)
   Genes: WP_068825939.1

Subsystem: Vitamins and Cofactor Biosynthesis